One subsystem of 16bestgem Ectocarpus crouaniorum 2c MALE, a genome-scale metabolic model of Ectocarpus crouaniorum: 6 reactions and 2 genes.

reaction | equation | compartment | EC | gene rule | PMID
(Lea)-dependent (alpha-3/4)-fucosyltransferase | GDP-β-L-fucose + a type 1 histo-blood group antigen precursor disaccharide → a Lewis a epitope + GDP + H+ | cytosol | - | E_crouaniorum_2c_M_contig38_11378_1 | -
RXN-18234 | GDP-β-L-fucose + a type 1 histo-blood group antigen precursor disaccharide → an H type 1 histo-blood group antigen + GDP + H+ | cytosol | - | E_crouaniorum_2c_M_contig4_11891_1 | -
RXN-18252 | GDP-β-L-fucose + an H type 1 histo-blood group antigen → a Lewis b epitope + GDP + H+ | cytosol | - | E_crouaniorum_2c_M_contig38_11378_1 | -
RXN-18246 | GDP-β-L-fucose + a B type 1 histo-blood group antigen → a B (Lewis b) histo-blood group epitope + GDP + H+ | cytosol | - | E_crouaniorum_2c_M_contig38_11378_1 | -
RXN-18247 | GDP-β-L-fucose + an A type 1 histo-blood group antigen → an N-acetyl-α-D-galactosaminyl-(1,3)[α-L-fucosyl-(1,2)]-β-D-galactosyl-(1,3)-[α-L-fucosyl-(1,4)]-N-acetyl-β-D-glucosamine-(1→protein] + GDP + H+ | cytosol | - | E_crouaniorum_2c_M_contig38_11378_1 | -
RXN-18257 | GDP-β-L-fucose + an N-acetyl-α-neuraminyl-(2→3)-β-D-galactosyl-(1→3)-N-acetyl-β-D-glucosaminyl-R → a sialyl-Lewis a epitope + H+ + GDP | cytosol | - | E_crouaniorum_2c_M_contig38_11378_1 | -

Subsystem: ABH and Lewis epitopes biosynthesis from type 1 precursor disaccharide